L-cysteine biosynthesis in Lacticaseibacillus rhamnosus GG

Class: Amino-acid biosynthesis. Proteins placed by automatic annotation (unreviewed entries).

Sub-pathway: L-cysteine from L-serine
Step 1 of 2: serine O-acetyltransferase (EC 2.3.1.30). Genes: LRHM_0546 (A0A809N9J0)
  L-serine + acetyl-CoA = O-acetyl-L-serine + CoA [RHEA:24560]
Step 2 of 2: cysteine synthase (EC 2.5.1.47). Genes: LRHM_0547 (A0A7S7FMR4)
  O-acetyl-L-serine + hydrogen sulfide = L-cysteine + acetate [RHEA:14829]
